A KEGG organism pathway
Organism: Bartonella apis (Prokaryotes > Bacteria > Alphaproteobacteria > Bartonella)
The steps and any description are KEGG's general ones. This genome's genes are matched to them by orthology.

## Reactions
- 4-Hydroxybenzaldehyde => 4-Hydroxybenzoate. 4-Hydroxybenzaldehyde + NAD+ + H2O <=> 4-Hydroxybenzoate + NADH + H+ (R01293, EC 1.2.1.28). Catalysed by benzaldehyde dehydrogenase (NAD): BBC0122_014970.
- 4-Hydroxyphenylglyoxylate => 4-Hydroxybenzaldehyde. 4-Hydroxyphenylglyoxylate <=> 4-Hydroxybenzaldehyde + CO2 (R02672, EC 4.1.1.7). Catalysed by benzoylformate decarboxylase: BBC0122_014980.
- alpha-Oxo-benzeneacetic acid => Benzaldehyde. alpha-Oxo-benzeneacetic acid <=> Benzaldehyde + CO2 (R01764, EC 4.1.1.7). Catalysed by benzoylformate decarboxylase: BBC0122_014980.
- Benzaldehyde => Benzoate. Benzaldehyde + NAD+ + H2O <=> Benzoate + NADH + H+ (R01419, EC 1.2.1.28). Catalysed by benzaldehyde dehydrogenase (NAD): BBC0122_014970.
- Links 4-Nitrobenzoate and 4-Hydroxylaminobenzoate. 4-Nitrobenzoate + 2 NADPH + 2 H+ <=> 4-Hydroxylaminobenzoate + 2 NADP+ + H2O (R13557, EC 1.7.1.-). Catalysed by 4-nitrobenzoate reductase: BBC0122_009770.

## Other genes on the map
- BBC0122_015010: trans-feruloyl-CoA hydratase / vanillin synthase [K18383; EC 4.1.2.61]

## Compounds on the reference map, across all species
Catechol; Anthranilate; Phenol; 4-Hydroxybenzoate; Benzoate; 2,3-Dihydroxybenzoate; 3,4-Dihydroxybenzoate; Benzaldehyde; Aniline; p-Benzoquinone; Benzoyl-CoA; Hydroquinone; 4-Aminobenzoate; 3-Hydroxyanthranilate; 4-Hydroxybenzaldehyde; 4-Hydroxy-3-methoxy-benzaldehyde; 4-Nitrophenol; Crotonoyl-CoA; 1,2,3-Trihydroxybenzene; (S)-3-Hydroxybutanoyl-CoA; Gallate; o-Methoxyphenol; (R)-Mandelate; (S)-Mandelate; 2-Aminophenol; alpha-Oxo-benzeneacetic acid; Phloroglucinol; 2-Maleylacetate; 4-Nitrocatechol; Anthraniloyl-CoA; 4-Hydroxyaniline; Hydroxylaminobenzene; Phenolic phosphate; Benzene-1,2,4-triol; 4-Hydroxybenzoyl-CoA; (S)-4-Hydroxymandelate; 4-Nitrophenyl phosphate; 4-Hydroxyphenylglyoxylate; 2-Pyrone-4,6-dicarboxylate; 2-Aminomuconate semialdehyde; (1E)-4-Oxobut-1-ene-1,2,4-tricarboxylate; 4-Carboxy-2-hydroxymuconate semialdehyde; 2-Amino-5-oxocyclohex-1-enecarbonyl-CoA; 3-O-Methylgallate; Benzoyl phosphate; Vanillyl alcohol; 4-Aminobenzenesulfonate; Terephthalate; Parathion; Aminoparathion; Paraoxon; Diethylthiophosphoric acid; Diethylphosphoric acid; Vanillate; 4-Carboxy-4'-sulfoazobenzene; 4-Sulfocatechol; 3-Sulfomuconate; 4-Sulfolactone; Dihydrophloroglucinol; Nitrobenzene; Nitrosobenzene; 2-Hydroxy-1,4-benzoquinone; (R)-Mandelamide; 1,4-Cyclohexanedione; Benzonitrile; Benzamide; Syringic acid; 3-Nitrophenol; 3-Hydroxyaminophenol; Aminohydroquinone; Phenylboronic acid; o-Nitrobenzoate; o-Hydroxylaminobenzoate; Cyclopropanecarboxylate; Cyclopropanecarboxyl-CoA; 3-Hydroxy-5-oxohexanoate; 3-Hydroxy-5-oxohexanoyl-CoA; Thiobenzamide; Thiobenzamide S-oxide; Thiobenzamide S,S-dioxide; 5-Carboxyvanillic acid; 4-Carboxy-2-hydroxy-6-methoxy-6-oxohexa-2,4-dienoate; 5,5'-Dehydrodivanillate; 2,2',3-Trihydroxy-3'-methoxy-5,5'-dicarboxybiphenyl; 4-[2-(5-Carboxy-2-hydroxy-3-methoxyphenyl)-2-oxoethylidene]-2-hydroxy-2-pentenedioate; 4-Aminocatechol

Name of this pathway: Aminobenzoate degradation - Bartonella apis
KEGG pathway bapi00627
Class: Metabolism > Xenobiotics biodegradation and metabolism

## Related pathways
- Benzoate degradation; Tryptophan metabolism
